Phospholipid biosynthesis in Bacillus selenitireducens MLS10

Genome GCF_000093085.1 (Bacilli); 7 of 8 orthologous groups present.

- PlsC, 1-acyl-sn-glycerol-3-phosphate acyltransferase (COG0204; EC 2.3.1.51): BSEL_RS10945 (WP_013173073.1, 195 aa), BSEL_RS11250 (WP_013173136.1, 244 aa), BSEL_RS14115 (WP_013173680.1, 256 aa)
  a 1-acyl-sn-glycero-3-phosphate + an acyl-CoA = a 1,2-diacyl-sn-glycero-3-phosphate + CoA
- CdsA, CDP-diglyceride synthetase (COG0575; EC 2.7.7.41): BSEL_RS09115 (WP_013172710.1, 263 aa)
  a 1,2-diacyl-sn-glycero-3-phosphate + CTP + H(+) = a CDP-1,2-diacyl-sn-glycerol + diphosphate
- Cls, Phosphatidylserine/phosphatidylglycerophosphate/cardiolipin synthase (COG1502; EC 2.7.8.8): BSEL_RS10070 (WP_013172897.1, 482 aa), BSEL_RS14530 (WP_013173762.1, 459 aa)
  a CDP-1,2-diacyl-sn-glycerol + L-serine = a 1,2-diacyl-sn-glycero-3-phospho-L-serine + CMP + H(+)
- Psd, Phosphatidylserine decarboxylase (COG0688; EC 4.1.1.65): BSEL_RS12190 (WP_013173320.1, 269 aa)
  a 1,2-diacyl-sn-glycero-3-phospho-L-serine + H(+) = a 1,2-diacyl-sn-glycero-3-phosphoethanolamine + CO2
- PgsA, Phosphatidylglycerophosphate synthase (COG0558; EC 2.7.8.5): BSEL_RS09265 (WP_013172739.1, 192 aa), BSEL_RS16540 (WP_013174159.1, 198 aa)
  a CDP-1,2-diacyl-sn-glycerol + sn-glycerol 3-phosphate = a 1,2-diacyl-sn-glycero-3-phospho-(1'-sn-glycero-3'-phosphate) + CMP + H(+)
- PgpA, Phosphatidylglycerophosphatase A (COG1267; EC 3.1.3.27): BSEL_RS08150 (WP_013172515.1, 188 aa)
  a 1,2-diacyl-sn-glycero-3-phospho-(1'-sn-glycero-3'-phosphate) + H2O = a 1,2-diacyl-sn-glycero-3-phospho-(1'-sn-glycerol) + phosphate
- PgpB, Membrane-associated phospholipid phosphatase (COG0671; EC 3.1.3.27): BSEL_RS14815 (WP_013173817.1, 218 aa)
  a 1,2-diacyl-sn-glycero-3-phospho-(1'-sn-glycero-3'-phosphate) + H2O = a 1,2-diacyl-sn-glycero-3-phospho-(1'-sn-glycerol) + phosphate
Not found in this genome: PlsB (COG2937)
